Pathway: Valine, leucine and isoleucine biosynthesis - Staphylococcus nepalensis
KEGG pathway snl00290
Organism: Staphylococcus nepalensis (Prokaryotes > Bacteria > Bacilli > Staphylococcus)
The steps and any description are KEGG's general ones. This genome's genes are matched to them by orthology.
Class: Metabolism > Amino acid metabolism

[Valine/isoleucine biosynthesis, pyruvate => valine / 2-oxobutanoate => isoleucine (module M00019, complete in this genome)]
1) Pyruvate => (S)-2-Acetolactate. (S)-2-Acetolactate + CO2 <=> 2 Pyruvate (R00226, EC 2.2.1.6). Catalysed by acetolactate synthase I/II/III large subunit: BJD96_04575; acetolactate synthase I/III small subunit: BJD96_04570.
2) (S)-2-Acetolactate <=> 3-Hydroxy-3-methyl-2-oxobutanoic acid (R05071, EC 1.1.1.86). Catalysed by ketol-acid reductoisomerase: BJD96_04565.
3) 3-Hydroxy-3-methyl-2-oxobutanoic acid <=> (R)-2,3-Dihydroxy-3-methylbutanoate. (R)-2,3-Dihydroxy-3-methylbutanoate + NADP+ <=> 3-Hydroxy-3-methyl-2-oxobutanoic acid + NADPH + H+ (R04440, EC 1.1.1.86). Catalysed by ketol-acid reductoisomerase: BJD96_04565.
Alternative to steps 2-3: (S)-2-Acetolactate => (R)-2,3-Dihydroxy-3-methylbutanoate. (R)-2,3-Dihydroxy-3-methylbutanoate + NADP+ <=> (S)-2-Acetolactate + NADPH + H+ (R04439, EC 1.1.1.86). Catalysed by ketol-acid reductoisomerase: BJD96_04565.
4) (R)-2,3-Dihydroxy-3-methylbutanoate => 3-Methyl-2-oxobutanoic acid. (R)-2,3-Dihydroxy-3-methylbutanoate <=> 3-Methyl-2-oxobutanoic acid + H2O (R04441, EC 4.2.1.9). Catalysed by dihydroxy-acid dehydratase: BJD96_12850.
5) 3-Methyl-2-oxobutanoic acid => L-Valine. L-Valine + 2-Oxoglutarate <=> 3-Methyl-2-oxobutanoic acid + L-Glutamate (R01214, EC 2.6.1.42). Catalysed by branched-chain amino acid aminotransferase: BJD96_12110.
6) New starting compound: 2-Oxobutanoate => (S)-2-Aceto-2-hydroxybutanoate. Pyruvate + 2-Oxobutanoate <=> (S)-2-Aceto-2-hydroxybutanoate + CO2 (R08648, EC 2.2.1.6). Catalysed by acetolactate synthase I/II/III large subunit: BJD96_04575; acetolactate synthase I/III small subunit: BJD96_04570.
7) (S)-2-Aceto-2-hydroxybutanoate <=> (R)-3-Hydroxy-3-methyl-2-oxopentanoate (R05069, EC 1.1.1.86). Catalysed by ketol-acid reductoisomerase: BJD96_04565.
8) (R)-3-Hydroxy-3-methyl-2-oxopentanoate <=> (R)-2,3-Dihydroxy-3-methylpentanoate. (R)-2,3-Dihydroxy-3-methylpentanoate + NADP+ <=> (R)-3-Hydroxy-3-methyl-2-oxopentanoate + NADPH + H+ (R05068, EC 1.1.1.86). Catalysed by ketol-acid reductoisomerase: BJD96_04565.
9) (R)-2,3-Dihydroxy-3-methylpentanoate => (S)-3-Methyl-2-oxopentanoic acid. (R)-2,3-Dihydroxy-3-methylpentanoate <=> (S)-3-Methyl-2-oxopentanoic acid + H2O (R05070, EC 4.2.1.9). Catalysed by dihydroxy-acid dehydratase: BJD96_12850.
10) (S)-3-Methyl-2-oxopentanoic acid => L-Isoleucine. L-Isoleucine + 2-Oxoglutarate <=> (S)-3-Methyl-2-oxopentanoic acid + L-Glutamate (R02199, EC 2.6.1.42). Catalysed by branched-chain amino acid aminotransferase: BJD96_12110.

[Leucine biosynthesis, 2-oxoisovalerate => 2-oxoisocaproate (module M00432, complete in this genome)]
1) 3-Methyl-2-oxobutanoic acid + Acetyl-CoA => alpha-Isopropylmalate. alpha-Isopropylmalate + CoA <=> Acetyl-CoA + 3-Methyl-2-oxobutanoic acid + H2O (R01213, EC 2.3.3.13). Catalysed by 2-isopropylmalate synthase: BJD96_04560.
2) alpha-Isopropylmalate <=> (2R,3S)-3-Isopropylmalate. alpha-Isopropylmalate <=> 2-Isopropylmaleate + H2O (R03968, EC 4.2.1.33). Catalysed by 3-isopropylmalate/(R)-2-methylmalate dehydratase large subunit: BJD96_04550; 3-isopropylmalate/(R)-2-methylmalate dehydratase small subunit: BJD96_04545. Then: (2R,3S)-3-Isopropylmalate <=> 2-Isopropylmaleate + H2O (R04001, EC 4.2.1.33). Catalysed by 3-isopropylmalate/(R)-2-methylmalate dehydratase large subunit: BJD96_04550; 3-isopropylmalate/(R)-2-methylmalate dehydratase small subunit: BJD96_04545.
3) (2R,3S)-3-Isopropylmalate => 4-Methyl-2-oxopentanoate. (2R,3S)-3-Isopropylmalate + NAD+ <=> (2S)-2-Isopropyl-3-oxosuccinate + NADH + H+ (R04426, EC 1.1.1.85). Catalysed by 3-isopropylmalate dehydrogenase: BJD96_04555. Then: 4-Methyl-2-oxopentanoate + CO2 <=> (2S)-2-Isopropyl-3-oxosuccinate (R01652). Non-enzymatic.

[Isoleucine biosynthesis, pyruvate => 2-oxobutanoate (module M00535, partly present)]
1) Pyruvate => (R)-2-Methylmalate. Reaction R07399. No gene is listed for this step.
2) (R)-2-Methylmalate => 2-Methylmaleate. (R)-2-Methylmalate <=> 2-Methylmaleate + H2O (R03896, EC 4.2.1.35). Catalysed by 3-isopropylmalate/(R)-2-methylmalate dehydratase large subunit: BJD96_04550; 3-isopropylmalate/(R)-2-methylmalate dehydratase small subunit: BJD96_04545.
3) 2-Methylmaleate => D-erythro-3-Methylmalate. 2-Methylmaleate + H2O <=> D-erythro-3-Methylmalate (R03898, EC 4.2.1.35). Catalysed by 3-isopropylmalate/(R)-2-methylmalate dehydratase large subunit: BJD96_04550; 3-isopropylmalate/(R)-2-methylmalate dehydratase small subunit: BJD96_04545.
4) D-erythro-3-Methylmalate => 2-Oxobutanoate. 2-Oxobutanoate + CO2 + NADH + H+ <=> D-erythro-3-Methylmalate + NAD+ (R00994, EC 1.1.1.85). Catalysed by 3-isopropylmalate dehydrogenase: BJD96_04555.

[Further reactions]
L-Threonine => 2-Oxobutanoate. L-Threonine <=> 2-Oxobutanoate + Ammonia (R00996, EC 4.3.1.19). Catalysed by threonine dehydratase: BJD96_04540.
L-Leucine <=> 4-Methyl-2-oxopentanoate. L-Leucine + 2-Oxoglutarate <=> 4-Methyl-2-oxopentanoate + L-Glutamate (R01090, EC 2.6.1.42). Catalysed by branched-chain amino acid aminotransferase: BJD96_12110.

[Modules complete in this genome]
Valine/isoleucine biosynthesis, pyruvate => valine / 2-oxobutanoate => isoleucine (M00019)
Isoleucine biosynthesis, threonine => 2-oxobutanoate => isoleucine (M00570)
Leucine biosynthesis, 2-oxoisovalerate => 2-oxoisocaproate (M00432)
